L-glutamate degradation via mesaconate pathway in Pseudescherichia vulneris NBRC 102420

Class: Amino-acid degradation. Proteins placed by automatic annotation (unreviewed entries).

Sub-pathway: acetate and pyruvate from L-glutamate
Step 1 of 4: methylaspartate mutase (EC 5.4.99.1). Genes: mamA (EV102420_13_01020, A0A090V208), glmE (EV102420_13_01000, A0A090V6G2)
  (2S,3S)-3-methyl-L-aspartate = L-glutamate [RHEA:12857]
Step 2 of 4: methylaspartate ammonia-lyase (EC 4.3.1.2). Genes: EV102420_13_00990 (A0A090V3Y1)
  (2S,3S)-3-methyl-L-aspartate = mesaconate + NH4(+) [RHEA:12829]
